Organism: Sphingomonas palmae. Proteins placed by automatic annotation (unreviewed entries).

Member: UDP-glucose 4-epimerase (EC 5.1.3.2). Genes: SAMN05216382_1550 (A0A1H7MNG9)
  UDP-alpha-D-glucose = UDP-alpha-D-galactose [RHEA:22168]

Pathway: galactose metabolism (carbohydrate metabolism) in Sphingomonas palmae.
